Pathway: Lysine degradation - Kocuria sp. KD4
KEGG pathway kod00310
Organism: Kocuria sp. KD4 (Prokaryotes > Bacteria > Actinomycetota > Kocuria)
The steps and any description are KEGG's general ones. This genome's genes are matched to them by orthology.
Class: Metabolism > Amino acid metabolism

Reactions:
* 5-Aminopentanoate <=> 5-Oxopentanoate. 5-Aminopentanoate + 2-Oxoglutarate <=> 5-Oxopentanoate + L-Glutamate (R02274, EC 2.6.1.48). Catalysed by 4-aminobutyrate aminotransferase / (S)-3-amino-2-methylpropionate transaminase / 5-aminovalerate transaminase: gabT (HBK84_10430).
* 5-Oxopentanoate <=> Glutarate. 5-Oxopentanoate + NAD+ + H2O <=> Glutarate + NADH + H+ (R02401, EC 1.2.1.20). Catalysed by succinate-semialdehyde dehydrogenase / glutarate-semialdehyde dehydrogenase: HBK84_10415, HBK84_10425, HBK84_10590, HBK84_10655.
* Glutaryl-CoA => Crotonoyl-CoA. Glutaryl-CoA + Electron-transferring flavoprotein <=> Crotonoyl-CoA + Reduced electron-transferring flavoprotein + CO2 (R02488, EC 1.3.8.6). Catalysed by glutaryl-CoA dehydrogenase: HBK84_00325, HBK84_02775, HBK84_08810, HBK84_11330.
* Crotonoyl-CoA => (S)-3-Hydroxybutanoyl-CoA. (S)-3-Hydroxybutanoyl-CoA <=> Crotonoyl-CoA + H2O (R03026, EC 4.2.1.17). Catalysed by enoyl-CoA hydratase: HBK84_00940.
* Acetoacetyl-CoA => Acetyl-CoA. 2 Acetyl-CoA <=> CoA + Acetoacetyl-CoA (R00238, EC 2.3.1.9). Catalysed by acetyl-CoA C-acetyltransferase: HBK84_01295, HBK84_08915.
* Enzyme N6-(dihydrolipoyl)lysine => Enzyme N6-(lipoyl)lysine. Enzyme N6-(dihydrolipoyl)lysine + NAD+ <=> Enzyme N6-(lipoyl)lysine + NADH + H+ (R07618, EC 1.8.1.4). Catalysed by dihydrolipoyl dehydrogenase: lpdA (HBK84_07575).
